# Cobalamin transport and metabolism - Trichlorobacter ammonificans
KEGG pathway tamm04980
Organism: Trichlorobacter ammonificans (Prokaryotes > Bacteria > Thermodesulfobacteriota > Trichlorobacter)
The steps and any description are KEGG's general ones. This genome's genes are matched to them by orthology.
Class: Organismal Systems > Digestive system

Interactions and regulation (reference wiring, genes placed by orthology):
- Key: -> activation, -| inhibition, => induced expression, =| repressed expression, --- binding, -+- dissociation, ..> indirect effect, -/- lost interaction, ... state change.
- Cobamide coenzyme -> scpA
- Cobamide coenzyme --- argK
- argK --- scpA

Genes:
- argK (GEAMG1_2610): methylmalonyl-CoA mutase-interacting GTPase YgfD [K07588; EC 3.6.5.-]
- scpA (GEAMG1_2611): methylmalonyl-CoA mutase [K01847; EC 5.4.99.2]
- GEAMG1_0234: Methionine synthase [K00548; EC 2.1.1.13]
